AGORA2 Rothia mucilaginosa M508: Lysine metabolism
Organism: Rothia mucilaginosa M508
12 reactions and 15 genes.

1. Lysine biosynthesis AAA pathway 2/AcetylCoA to Lysine
   N2-Acetyl-L-aminoadipyl-delta-phosphate + NADPH -> N2-Acetyl-L-aminoadipate semialdehyde + NADP+ + phosphate  (cytosol)
   Genes: WP_005504842.1 or HMPREF0737_RS02030

2. N2-(D-1-carboxylethyl)-L-lysine:NADP+ oxidoreductase (L-lysine-forming)
   H2O + Lysopine + NADP+ <-> H+ + L-lysine + NADPH + Pyruvate  (cytosol)
   Genes: HMPREF0737_RS01790 or WP_005504723.1

3. 4-hydroxy-tetrahydrodipicolinate synthase
   L-Aspartate 4-semialdehyde + Pyruvate <-> 4-hydroxy-tetrahydrodipicolinate + H2O + H+  (cytosol)
   Genes: 563033.4.1524.peg

4. 4-hydroxy-tetrahydrodipicolinate reductase
   4-hydroxy-tetrahydrodipicolinate + H+ + NADH <-> H2O + NAD+ + 2,3,4,5-Tetrahydrodipicolinate  (cytosol)
   Genes: 563033.4.1522.peg

5. tetrahydrodipicolinate succinylase, EC 2.3.1.117
   H2O + Succinyl-CoA + 2,3,4,5-Tetrahydrodipicolinate -> CoA + N-Succinyl-2-L-amino-6-oxoheptanedioate  (cytosol)
   Genes: 563033.4.574.peg

6. succinyldiaminopimelate transaminase, EC 2.6.1.17
   2-Oxoglutarate + N-Succinyl-LL-2,6-diaminoheptanedioate <-> L-glutamate + N-Succinyl-2-L-amino-6-oxoheptanedioate  (cytosol)
   Genes: 563033.4.567_9.peg

7. dihydrodipicolinate synthase, EC 4.3.3.7
   L-Aspartate 4-semialdehyde + Pyruvate -> 2,3-Dihydrodipicolinate + 2 H2O + H+  (cytosol)
   Genes: WP_005507208.1

8. N-acetyl-L,L-diaminopimelate deacetylase, EC 3.5.1.47
   H2O + N6-Acetyl-LL-2,6-diaminoheptanedioate <-> LL-2,6-Diaminoheptanedioate + Acetate  (cytosol)
   Genes: 563033.4.1536_17.peg

9. diaminopimelate epimerase, EC 5.1.1.7
   LL-2,6-Diaminoheptanedioate <-> meso-2,6-Diaminoheptanedioate  (cytosol)
   Genes: WP_005507117.1 or HMPREF0737_RS07810

10. diaminopimelate decarboxylase, EC 4.1.1.20
   meso-2,6-Diaminoheptanedioate + H+ -> CO2 + L-lysine  (cytosol)
   Genes: 563033.4.553_21.peg

11. succinyl-diaminopimelate desuccinylase, EC 3.5.1.18
   H2O + N-Succinyl-LL-2,6-diaminoheptanedioate -> LL-2,6-Diaminoheptanedioate + Succinate  (cytosol)
   Genes: 563033.4.575.peg

12. rxn01421
   2-oxoadipate(2-) + NAD+ + Ammonium <-> 2-aminomuconate(2-) + H2O + H+ + NADH  (cytosol)
   Genes: WP_005506590.1

Genes: 563033.4.1522.peg, 563033.4.1524.peg, WP_005504842.1, HMPREF0737_RS02030, HMPREF0737_RS01790, WP_005504723.1, 563033.4.1536_17.peg, 563033.4.553_21.peg, WP_005507117.1, HMPREF0737_RS07810, WP_005507208.1, 563033.4.575.peg, 563033.4.567_9.peg, 563033.4.574.peg, WP_005506590.1